Lipoprotein biosynthesis (diacylglyceryl transfer) in Zestomonas carbonaria

Class: Protein modification. Proteins placed by automatic annotation (unreviewed entries).

Member: phosphatidylglycerol--prolipoprotein diacylglyceryl transferase (EC 2.5.1.145). Genes: lgt (PSEWESI4_00336, A0A7U7I8M7)
  L-cysteinyl-[prolipoprotein] + a 1,2-diacyl-sn-glycero-3-phospho-(1'-sn-glycerol) = an S-1,2-diacyl-sn-glyceryl-L-cysteinyl-[prolipoprotein] + sn-glycerol 1-phosphate + H(+) [RHEA:56712]
